Pathway: Galactose metabolism - Paraburkholderia caribensis
KEGG pathway bcai00052
Organism: Paraburkholderia caribensis (Prokaryotes > Bacteria > Betaproteobacteria > Paraburkholderia)
Derived from the reference map by orthology, which does not show that the pathway is active here.
Class: Metabolism > Carbohydrate metabolism

[Galactonate degradation, De Ley-Doudoroff pathway, galactonate => glycerate-3P (module M00552, complete in this genome)]
1. D-Galactonate => 2-Dehydro-3-deoxy-D-galactonate. D-Galactonate <=> 2-Dehydro-3-deoxy-D-galactonate + H2O (R03033, EC 4.2.1.6). Catalysed by galactonate dehydratase: K788_0000475, K788_0006759, K788_0000244.
2. 2-Dehydro-3-deoxy-D-galactonate => 2-Dehydro-3-deoxy-6-phospho-D-galactonate. ATP + 2-Dehydro-3-deoxy-D-galactonate <=> ADP + 2-Dehydro-3-deoxy-6-phospho-D-galactonate (R03387, EC 2.7.1.58). Catalysed by 2-dehydro-3-deoxygalactonokinase: K788_0006874.
3. 2-Dehydro-3-deoxy-6-phospho-D-galactonate => D-Glyceraldehyde 3-phosphate. 2-Dehydro-3-deoxy-6-phospho-D-galactonate <=> Pyruvate + D-Glyceraldehyde 3-phosphate (R01064, EC 4.1.2.21). Catalysed by 2-dehydro-3-deoxyphosphogalactonate aldolase: K788_0006875.
4. D-Glyceraldehyde 3-phosphate => 3-Phospho-D-glyceroyl phosphate. D-Glyceraldehyde 3-phosphate + Orthophosphate + NAD+ <=> 3-Phospho-D-glyceroyl phosphate + NADH + H+ (R01061, EC 1.2.1.12). Catalysed by glyceraldehyde 3-phosphate dehydrogenase (phosphorylating): K788_0006895.
5. 3-Phospho-D-glyceroyl phosphate => 3-Phospho-D-glycerate. ATP + 3-Phospho-D-glycerate <=> ADP + 3-Phospho-D-glyceroyl phosphate (R01512, EC 2.7.2.3). Catalysed by phosphoglycerate kinase: K788_0006732.

[Galactose degradation, Leloir pathway, galactose => alpha-D-glucose-1P (module M00632, partly present)]
1. D-Galactose <=> alpha-D-Galactose (R10619, EC 5.1.3.3). Catalysed by aldose 1-epimerase: K788_0007791, K788_0006882, K788_0008041.
2. alpha-D-Galactose => alpha-D-Galactose 1-phosphate. Reaction R01092. No gene is listed for this step.
3. alpha-D-Galactose 1-phosphate + UDP-glucose <=> UDP-alpha-D-galactose + D-Glucose 1-phosphate. Reaction R00955. No gene is listed for this step.
4. UDP-alpha-D-galactose <=> UDP-glucose. UDP-glucose <=> UDP-alpha-D-galactose (R00291, EC 5.1.3.2). Catalysed by UDP-glucose 4-epimerase: K788_0007853, K788_0006068.

[Further reactions]
- Lactose => alpha-D-Glucose + D-Galactose. Lactose + H2O <=> alpha-D-Glucose + D-Galactose (R01678, EC 3.2.1.23). Catalysed by beta-galactosidase: K788_0002101.
- alpha-D-Glucose <=> alpha-D-Glucose 6-phosphate. ATP + alpha-D-Glucose <=> ADP + alpha-D-Glucose 6-phosphate (R01786, EC 2.7.1.2). Catalysed by glucokinase: K788_0008483.
- Galactan => D-Galactose. Galactan + H2O <=> D-Galactose + Galactan (R01105, EC 3.2.1.23). Catalysed by beta-galactosidase: K788_0002101; beta-galactosidase: K788_0001292, K788_0008429, K788_0006231, K788_0001291.
- alpha-D-Galactosyl-(1->3)-1D-myo-inositol <=> D-Galactose + myo-Inositol. alpha-D-Galactosyl-(1->3)-1D-myo-inositol + H2O <=> myo-Inositol + D-Galactose (R01194, EC 3.2.1.22). Catalysed by alpha-galactosidase: K788_0002948.
- Raffinose => Sucrose. Raffinose + H2O <=> D-Galactose + Sucrose (R01103, EC 3.2.1.22). Catalysed by alpha-galactosidase: K788_0002948.
- Sucrose => D-Glucose + D-Fructose. Sucrose + H2O <=> D-Fructose + D-Glucose (R00801, EC 3.2.1.20). Catalysed by alpha-glucosidase: K788_0005736, K788_0004736.
- Melibiose => D-Galactose + D-Glucose. Melibiose + H2O <=> D-Galactose + D-Glucose (R01101, EC 3.2.1.22). Catalysed by alpha-galactosidase: K788_0002948.
- Stachyose => D-Galactose + Raffinose. Stachyose + H2O <=> Raffinose + D-Galactose (R03634, EC 3.2.1.22). Catalysed by alpha-galactosidase: K788_0002948.
- D-Gal alpha 1->6D-Gal alpha 1->6D-Glucose => Melibiose + D-Galactose. D-Gal alpha 1->6D-Gal alpha 1->6D-Glucose + H2O <=> D-Galactose + Melibiose (R05549, EC 3.2.1.22). Catalysed by alpha-galactosidase: K788_0002948.
- D-Glucose 1-phosphate <=> UDP-glucose. UTP + D-Glucose 1-phosphate <=> Diphosphate + UDP-glucose (R00289, EC 2.7.7.9). Catalysed by UTP--glucose-1-phosphate uridylyltransferase: K788_0004880, K788_0005665, K788_0004501.
- D-Glucose 1-phosphate <=> alpha-D-Glucose 6-phosphate (R00959, EC 5.4.2.2). Catalysed by phosphomannomutase / phosphoglucomutase: K788_0007857.
- 3-beta-D-Galactosyl-sn-glycerol <=> Glycerol + D-Galactose. 3-beta-D-Galactosyl-sn-glycerol + H2O <=> D-Galactose + Glycerol (R01104, EC 3.2.1.22). Catalysed by alpha-galactosidase: K788_0002948.
- Epimelibiose <=> D-Mannose + D-Galactose. Epimelibiose + H2O <=> D-Mannose + D-Galactose (R01329, EC 3.2.1.22). Catalysed by alpha-galactosidase: K788_0002948.
- Melibiitol <=> D-Sorbitol + D-Galactose. Melibiitol + H2O <=> D-Sorbitol + D-Galactose (R02926, EC 3.2.1.22). Catalysed by alpha-galactosidase: K788_0002948.

[Modules complete in this genome]
- Galactonate degradation, De Ley-Doudoroff pathway, galactonate => glycerate-3P (M00552)
